Protein biosynthesis > organelle machinery > plastidial ribosome biogenesis > plastidial ribosome-associated proteins > hibernation-promoting factor (PSRP1)
Arabidopsis thaliana, MapMan bin assignment (MapMan store resource 532)

Identifier: 17.6.2.4.1
Parent bin: Protein biosynthesis > organelle machinery > plastidial ribosome biogenesis > plastidial ribosome-associated proteins

Genes assigned to this bin (1):
- AT5G24490 (30S ribosomal protein)
